Organism: Dictyocaulus viviparus. Proteins placed by automatic annotation (unreviewed entries).

Sub-pathway: L-homocysteine from S-adenosyl-L-homocysteine
Step 1 of 1: adenosylhomocysteinase (EC 3.13.2.1). Genes: DICVIV_02018 (A0A0D8Y6L6)
  S-adenosyl-L-homocysteine + H2O = L-homocysteine + adenosine [RHEA:21708]

Pathway: L-homocysteine biosynthesis (amino-acid biosynthesis) in Dictyocaulus viviparus.
